Fatty Acid Degradation in Halofilum ochraceum XJ16
Subsystem of EMBL GEMs Halofilum ochraceum XJ16, a genome-scale metabolic model of Halofilum ochraceum XJ16. It holds 3 reactions and 3 genes.
The model file names no subsystems; reactions are grouped by the subsystem or pathway that their identifiers have in BiGG, VMH, KEGG or MetaCyc, so a group may be only a fragment of its pathway.

1. Acyl-CoA dehydrogenase (butanoyl-CoA) (ACOAD1), EC 1.3.99.2
   Crotonoyl-CoA + H+ + Nicotinamide adenine dinucleotide - reduced → Butanoyl-CoA + Nicotinamide adenine dinucleotide  (cytosol)
   Genes: WP_070988518.1

2. Acyl-CoA dehydrogenase (hexanoyl-CoA) (ACOAD2), EC 1.3.1.44
   H+ + Trans-Hex-2-enoyl-CoA + Nicotinamide adenine dinucleotide - reduced → Hexanoyl-CoA (n-C6:0CoA) + Nicotinamide adenine dinucleotide  (cytosol)
   Genes: WP_070989738.1

3. Fatty acid  CoA ligase  tetradecanoate (FACOAL140)
   ATP + Coenzyme A + Tetradecanoate (n-C14:0) → AMP + Diphosphate + Tetradecanoyl-CoA (n-C14:0CoA)  (cytosol)
   Genes: WP_070990048.1

Genes: WP_070988518.1, WP_070989738.1, WP_070990048.1